Organism: Kosakonia sacchari SP1, genome GCF_000300455.3 (Gammaproteobacteria); 4 of 4 orthologous groups of one pathway present.

- CsgA, Curli fimbriae curlin subunit, CsgA/CsgB family (COG6058): C813_RS36905 (WP_025263649.1, 151 aa)
- CsgC, Type VIII secretion (curli biogenesis) periplasmic factor CsgC (COG6059): C813_RS36895 (WP_017456374.1, 106 aa)
- CsgE, Type VIII secretion (curli biogenesis) periplasmic component CsgE (COG6060): C813_RS36915 (WP_017456370.1, 129 aa)
- CsgF, Type VIII secretion (curli biogenesis) assembly factor CsgF (COG6061): C813_RS36920 (WP_017456369.1, 137 aa)

Pathway or system: Type VIII secretion system.
